Pathway: Cellular senescence - Tupaia chinensis (Chinese tree shrew)
KEGG pathway tup04218
Organism: Tupaia chinensis (Chinese tree shrew) (Eukaryotes > Animals > Mammals > Scandentia)
The steps and any description are KEGG's general ones. This genome's genes are matched to them by orthology.
Class: Cellular Processes > Cell growth and death

Cellular senescence is a state of irreversible cellular arrest and can be triggered by a number of factors, such as telomere shortening, oncogene activation, irradiation, DNA damage and oxidative stress. It is characterized by enlarged flattened morphology, senescence-associated beta-galactosidase (SA-b-gal) activity, secretion of inflammatory cytokines, growth factors and matrix metalloproteinases, as part of the senescence-associated secretory phenotype (SASP). Cellular senescence is functionally associated with many biological processes including aging, tumor suppression, placental biology, embryonic development, and wound healing.

## Interactions and regulation (reference wiring, genes placed by orthology)
  Key: -> activation, -| inhibition, => induced expression, =| repressed expression, --- binding, -+- dissociation, ..> indirect effect, -/- lost interaction, ... state change.
  TGFB1/TGFB2/TGFB3 -> TGFBR1/TGFBR2
  TGFBR1/TGFBR2 -> SMAD2/SMAD3
  SMAD2/SMAD3 => CDKN2B/102495801 [CDKN2B]
  CDKN2B/102495801 [CDKN2B] -| the complex of CDK4/CDK6 + CCND1/CCND2/CCND3
  the complex of CDK4/CDK6 + CCND1/CCND2/CCND3 -| RB1/RBL1/RBL2 (phosphorylation)
  RB1/RBL1/RBL2 -| E2F1 group (E2F1, E2F2, E2F3, E2F4, E2F5)
  E2F1 group => MYBL2; FOXM1
  MYBL2 --- LIN9 group (LIN9, LIN37, LIN52, LIN54, RBBP4, 106734889 [LIN52])
  FOXM1 --- LIN9 group
  CDK4/CDK6 --- CCND1/CCND2/CCND3
  PIK3CA group (PIK3CA, PIK3CD, PIK3CB, PIK3R2, PIK3R3, PIK3R1, 106736453 [PIK3CA_B_D]) -| FOXO1/FOXO3 (indirect effect)
  FOXO1/FOXO3 --- SMAD2/SMAD3
  102473125 [MHC1] group (102473125 [MHC1], 102474781 [MHC1], 102477414 [MHC1], 102482093 [MHC1], 102490323 [MHC1], 102490572 [MHC1], 102490747 [MHC1], 102494250 [MHC1], 102496941 [MHC1], 102497506 [MHC1], 102501374 [MHC1], 102502643 [MHC1]) => CDKN1A (indirect effect)
  CDKN1A -| the complex of CDK2 + CCNE1/CCNE2
  the complex of CDK2 + CCNE1/CCNE2 -| RB1/RBL1/RBL2 (phosphorylation)
  SIRT1 -| FOXO3
  FOXO3 => CDKN1A
  CDKN1A -| the complex of CDK2 + CCNA2/CCNA1; the complex of CDK2 + CCNE1/CCNE2; the complex of CDK4/CDK6 + CCND1/CCND2/CCND3
  the complex of CDK4/CDK6 + CCND1/CCND2/CCND3 -| RB1/RBL1/RBL2 (phosphorylation)
  the complex of CDK2 + CCNE1/CCNE2 -| RB1/RBL1/RBL2 (phosphorylation)
  the complex of CDK2 + CCNA2/CCNA1 -> MYBL2 (phosphorylation)
  PTEN -| Phosphatidylinositol-3,4,5-trisphosphate
  Phosphatidylinositol-3,4,5-trisphosphate -> AKT2/AKT3/AKT1
  AKT2/AKT3/AKT1 -| FOXO3; TSC1/TSC2 (phosphorylation)
  TSC1/TSC2 -| RHEB
  RHEB -> MTOR
  MTOR -> TP53 (indirect effect)
  TP53 => CDKN1A
  the complex of SMAD2/SMAD3 + FOXO1/FOXO3 => CDKN1A
  CDK2 --- CCNE1/CCNE2
  KRAS group (KRAS, NRAS, RRAS, RRAS2, MRAS, HRAS, 106734036 [RRAS2]) -> PIK3CA group; RASSF5; RAF1
  KRAS group -> Hydroxyl radical/Hydrogen peroxide
  PIK3CA group -> Phosphatidylinositol-3,4,5-trisphosphate
  RASSF5 -> HIPK4 group (HIPK4, HIPK2, HIPK3, HIPK1); PPP1CC group (PPP1CC, PPP1CA, PPP1CB, 102469176 [PPP1C])
  HIPK4 group -> TP53 (phosphorylation)
  PPP1CC group -> RB1/RBL1/RBL2 (dephosphorylation)
  RAF1 -> MAP2K1/MAP2K2 (phosphorylation)
  MAP2K1/MAP2K2 -> MAPK3/MAPK1 (phosphorylation)
  MAPK3/MAPK1 -> ETS1; MAPK13 group (MAPK13, MAPK11, MAPK14, MAPK12) (phosphorylation)
  MAPK13 group -> TP53 (phosphorylation)
  TP53 -> GADD45B/GADD45G/GADD45A
  GADD45B/GADD45G/GADD45A -| the complex of CDK1 + CCNB1 group (CCNB1, CCNB2, CCNB3, 102498982 [CCNB1], 102472695 [CCNB3])
  Hydroxyl radical/Hydrogen peroxide -> MAP2K3/MAP2K6
  MAP2K3/MAP2K6 -> MAPK13 group (phosphorylation)
  the complex of RASSF5 + BTRC -| MDM2
  MDM2 -| TP53
  the complex of MRE11 + RAD50 + NBN --- RAD50
  the complex of MRE11 + RAD50 + NBN -> ATM (phosphorylation)
  ATM -| SQSTM1
  ATM -> CHEK2 (phosphorylation)
  CHEK2 -> TP53 (phosphorylation)
  SQSTM1 -| GATA4
  GATA4 => TRAF3IP2; IL1A
  IL1A -> NFKB1/RELA (indirect effect)
  TRAF3IP2 -> NFKB1/RELA (indirect effect)
  the complex of RAD9A/RAD9B + RAD1 + HUS1 --- RAD1
  the complex of RAD9A/RAD9B + RAD1 + HUS1 -> ATR (phosphorylation)
  ATR -> CHEK1 (phosphorylation)
  ATR -| SQSTM1
  CHEK1 -> TP53 (phosphorylation)
  CHEK1 -| CDC25A (phosphorylation)
  CDC25A -> the complex of CDK1 + CCNB1 group; the complex of CDK2 + CCNE1/CCNE2; the complex of CDK4/CDK6 + CCND1/CCND2/CCND3
  the complex of CDK2 + CCNE1/CCNE2 -| RB1/RBL1/RBL2 (phosphorylation)
  the complex of CDK4/CDK6 + CCND1/CCND2/CCND3 -| RB1/RBL1/RBL2 (phosphorylation)
  SIRT1 -| TP53
  CDK2 --- CCNA2/CCNA1
  CDK1 --- CCNB1 group
  Sirolimus -| MTOR
  MTOR -| EIF4EBP1 (phosphorylation)
  MAPKAPK2 -| ZFP36L1/ZFP36L2 (phosphorylation)
  Calcium cation -> CALML6 group (CALML6, CALM1, CALML3, CALML5, CALML4, CALM3, CALM2, CALMODULIN, 102484707 [CALM], 102485493 [CALM]); CAPN1/CAPN2
  CAPN1/CAPN2 -> IL1A
  CALML6 group -> PPP3CB group (PPP3CB, PPP3CA, PPP3CC, PPP3R1, PPP3R2)
  PPP3CB group -> NFATC1 group (NFATC1, NFATC2, NFATC3, NFATC4) (dephosphorylation)
  SLC25A5 group (SLC25A5, SLC25A6, SLC25A31, SLC25A4, 102469729 [SLC25A4S], 102480098 [SLC25A4S]) --- the complex of SLC25A5 group + VDAC1/VDAC2/VDAC3 + PPID

## Genes
  NFATC4 (102468121): nuclear factor of activated T-cells 4 [K17334]
  MRAS (102468234): muscle RAS oncogene homolog [K07831]
  CCNE1 (102468317): cyclin E1 [K06626]
  MCU (102468332): mitochondrial calcium uniporter [K20858]
  CALML6 (102468681): calmodulin like 6 [K02183]
  LIN54 (102468887): lin-54 DREAM MuvB core complex component [K21776]
  102469176: serine/threonine-protein phosphatase PP1-gamma catalytic subunit [K06269; EC 3.1.3.16]
  PIK3R2 (102469401): phosphoinositide-3-kinase regulatory subunit 2 [K02649]
  102469729: ADP\/ATP translocase 2-like [K05863]
  MYBL2 (102470116): MYB proto-oncogene like 2 [K21769]
  SLC25A5 (102470597): solute carrier family 25 member 5 [K05863]
  CXCL8 (102471344): C-X-C motif chemokine ligand 8 [K10030]
  AKT2 (102472172): AKT serine/threonine kinase 2 [K04456; EC 2.7.11.1]
  CALM1 (102472462): calmodulin 1 [K02183]
  102472695: G2/mitotic-specific cyclin-B3 [K21771]
  HIPK4 (102472893): homeodomain interacting protein kinase 4 [K08826; EC 2.7.11.1]
  102473125: MHC class I antigen [K06751]
  SMAD3 (102473158): SMAD family member 3 [K23605]
  ITPR1 (102473622): inositol 1,4,5-trisphosphate receptor type 1 [K04958]
  MDM2 (102473924): MDM2 proto-oncogene [K06643; EC 2.3.2.27]
  PPP3R1 (102474096): protein phosphatase 3 regulatory subunit B, alpha [K06268]
  AKT3 (102474297): AKT serine/threonine kinase 3 [K04456; EC 2.7.11.1]
  NBN (102474732): nibrin [K10867]
  102474781: MHC class I antigen [K06751]
  CCNA2 (102475396): cyclin A2 [K06627]
  IL1A (102475560): interleukin 1 alpha [K04383]
  ITPR3 (102475587): inositol 1,4,5-trisphosphate receptor type 3 [K04960]
  SLC25A6 (102475617): solute carrier family 25 member 6 [K05863]
  CALML3 (102475973): calmodulin-like protein 3 [K02183]
  PPP1CC (102476316): protein phosphatase 1 catalytic subunit gamma [K06269; EC 3.1.3.16]
  MAP2K1 (102476496): mitogen-activated protein kinase kinase 1 [K04368; EC 2.7.12.2]
  GADD45B (102476523): growth arrest and DNA damage inducible beta [K04402]
  HIPK2 (102476565): homeodomain interacting protein kinase 2 [K08826; EC 2.7.11.1]
  TGFBR1 (102476700): transforming growth factor beta receptor 1 [K04674; EC 2.7.11.30]
  RBL2 (102476721): RB transcriptional corepressor like 2 [K16332]
  VDAC2 (102476815): voltage dependent anion channel 2 [K15040]
  IGFBP3 (102477021): insulin like growth factor binding protein 3 [K10138]
  PPP1CA (102477186): protein phosphatase 1 catalytic subunit alpha [K06269; EC 3.1.3.16]
  102477414: MHC class I antigen [K06751]
  PPP3R2 (102478386): protein phosphatase 3 regulatory subunit B, beta [K06268]
  SERPINE1 (102478468): serpin family E member 1 [K03982]
  PPP3CB (102478627): protein phosphatase 3 catalytic subunit beta [K04348; EC 3.1.3.16]
  RAD9A (102478641): RAD9 checkpoint clamp component A [K10994; EC 3.1.11.2]
  NFATC2 (102478659): nuclear factor of activated T-cells 2 [K17332]
  PPP3CA (102478870): protein phosphatase 3 catalytic subunit alpha [K04348; EC 3.1.3.16]
  ZFP36L1 (102479093): ZFP36 ring finger protein like 1 [K18753]
  FOXO3 (102479628): forkhead box O3 [K09408]
  E2F2 (102479669): E2F transcription factor 2 [K09389]
  CALML5 (102479773): calmodulin like 5 [K02183]
  CCND2 (102479902): cyclin D2 [K10151]
  102480098: ADP\/ATP translocase 2-like [K05863]
  CHEK1 (102480757): checkpoint kinase 1 [K02216; EC 2.7.11.1]
  PPP3CC (102480885): protein phosphatase 3 catalytic subunit gamma [K04348; EC 3.1.3.16]
  NFATC1 (102481120): nuclear factor of activated T-cells 1 [K04446]
  MAPK13 (102481241): mitogen-activated protein kinase 13 [K04441; EC 2.7.11.24]
  TRPV4 (102481301): transient receptor potential cation channel subfamily V member 4 [K04973]
  CAPN2 (102481316): calpain 2 [K03853; EC 3.4.22.53]
  RASSF5 (102481620): Ras association domain family member 5 [K08015]
  HUS1 (102481636): HUS1 checkpoint clamp component [K10903]
  CCNB1 (102481989): cyclin B1 [K05868]
  MAP2K6 (102482054): mitogen-activated protein kinase kinase 6 [K04433; EC 2.7.12.2]
  102482093: MHC class I antigen [K06751]
  ATR (102482195): ATR serine/threonine kinase [K06640; EC 2.7.11.1]
  GATA4 (102482323): GATA binding protein 4 [K09183]
  CDC25A (102482369): cell division cycle 25A [K06645; EC 3.1.3.48]
  CAPN1 (102482492): calpain 1 [K01367; EC 3.4.22.52]
  ITPR2 (102482868): inositol 1,4,5-trisphosphate receptor type 2 [K04959]
  E2F4 (102482985): E2F transcription factor 4 [K04682]
  MAPK3 (102483057): mitogen-activated protein kinase 3 [K04371; EC 2.7.11.24]
  PIK3CA (102483329): phosphatidylinositol 4,5-bisphosphate 3-kinase catalytic subunit alpha isoform [K00922; EC 2.7.1.153]
  TSC1 (102483474): tuberous sclerosis 1 [K07206]
  MAP2K2 (102483700): mitogen-activated protein kinase kinase 2 [K04369; EC 2.7.12.2]
  CALML4 (102483795): calmodulin like 4 [K02183]
  ETS1 (102483908): ETS proto-oncogene 1, transcription factor [K02678]
  MAPKAPK2 (102483974): mitogen-activated protein kinase-activated protein kinase 2 [K04443; EC 2.7.11.1]
  TSC2 (102484276): tuberous sclerosis 2 [K07207]
  SIRT1 (102484296): sirtuin 1 [K11411; EC 2.3.1.286]
  PIK3R3 (102484444): phosphoinositide-3-kinase regulatory subunit 3 [K02649]
  PIK3R1 (102484500): phosphoinositide-3-kinase regulatory subunit 1 [K02649]
  102484707: neo-calmodulin-like [K02183]
  CACNA1D (102484770): calcium voltage-gated channel subunit alpha1 D [K04851]
  ZFP36L2 (102484828): ZFP36 ring finger protein like 2 [K18753]
  E2F1 (102484832): E2F transcription factor 1 [K17454]
  CHEK2 (102484993): checkpoint kinase 2 [K06641; EC 2.7.11.1]
  BTRC (102485164): beta-transducin repeat containing E3 ubiquitin protein ligase [K03362]
  MTOR (102485262): mechanistic target of rapamycin [K07203; EC 2.7.11.1]
  VDAC1 (102485453): voltage dependent anion channel 1 [K05862]
  102485493: calmodulin-like [K02183]
  RBL1 (102485966): RB transcriptional corepressor like 1 [K04681]
  HIPK3 (102486273): homeodomain interacting protein kinase 3 [K08826; EC 2.7.11.1]
  TGFBR2 (102486518): transforming growth factor beta receptor 2 [K04388; EC 2.7.11.30]
  CCNB3 (102486561): cyclin B3 [K21771]
  FOXM1 (102486777): forkhead box M1 [K09406]
  PPID (102487106): peptidylprolyl isomerase D [K05864; EC 5.2.1.8]
  NFKB1 (102487413): nuclear factor kappa B subunit 1 [K02580]
  MAPK11 (102487603): mitogen-activated protein kinase 11 [K04441; EC 2.7.11.24]
  SLC25A31 (102488121): solute carrier family 25 member 31 [K05863]
  LIN52 (102488284): lin-52 DREAM MuvB core complex component [K21775]
  CDK6 (102488432): cyclin dependent kinase 6 [K02091; EC 2.7.11.22]
  LIN37 (102488445): lin-37 DREAM MuvB core complex component [K21774]
  TGFB1 (102488524): transforming growth factor beta 1 [K13375]
  LIN9 (102488724): lin-9 DREAM MuvB core complex component [K21773]
  MRE11 (102489041): MRE11 homolog, double strand break repair nuclease [K10865]
  PTEN (102489114): phosphatase and tensin homolog [K01110; EC 3.1.3.16, 3.1.3.48, 3.1.3.67]
  CDK1 (102489331): cyclin dependent kinase 1 [K02087; EC 2.7.11.22, 2.7.11.23]
  FOXO1 (102489658): forkhead box O1 [K07201]
  CCNA1 (102489925): cyclin A1 [K06627]
  CDKN1A (102490159): cyclin dependent kinase inhibitor 1A [K06625]
  102490323: MHC class I antigen [K06751]
  RELA (102490451): RELA proto-oncogene, NF-kB subunit [K04735]
  102490572: MHC class I antigen [K06751]
  CCND1 (102490651): cyclin D1 [K04503]
  102490747: MHC class I antigen [K06751]
  102490996: interleukin 6 [K05405]
  HIPK1 (102491278): homeodomain interacting protein kinase 1 [K08826; EC 2.7.11.1]
  RRAS (102491386): related RAS viral (r-ras) oncogene homolog [K07829]
  CCNE2 (102492088): cyclin E2 [K06626]
  TRPM7 (102492170): transient receptor potential cation channel subfamily M member 7 [K04982; EC 2.7.11.1]
  AKT1 (102492771): AKT serine/threonine kinase 1 [K04456; EC 2.7.11.1]
  CALM3 (102493041): calmodulin 3 [K02183]
  CALM2 (102493190): calmodulin 2 [K02183]
  HRAS (102493230): HRas proto-oncogene, GTPase [K02833]
  CDK4 (102493291): cyclin dependent kinase 4 [K02089; EC 2.7.11.22]
  SLC25A4 (102493892): solute carrier family 25 member 4 [K05863]
  102494250: MHC class I antigen [K06751]
  EIF4EBP1 (102494657): eukaryotic translation initiation factor 4E binding protein 1 [K07205]
  CALMODULIN (102495258): calmodulin-alpha [K02183]
  RAD50 (102495591): RAD50 double strand break repair protein [K10866; EC 3.6.-.-]
  MAPK14 (102495693): mitogen-activated protein kinase 14 [K04441; EC 2.7.11.24]
  102495801: cyclin-dependent kinase inhibitor 2B [K04685]
  IL6 (102496137): interleukin-6 [K05405]
  RRAS2 (102496329): ras-related protein R-Ras2 [K07830]
  MAPK1 (102496453): mitogen-activated protein kinase 1 [K04371; EC 2.7.11.24]
  NRAS (102496534): neuroblastoma RAS viral oncogene homolog [K07828]
  GADD45G (102496861): growth arrest and DNA damage inducible gamma [K04402]
  PPP1CB (102496931): protein phosphatase 1 catalytic subunit beta [K06269; EC 3.1.3.16]
  102496941: MHC class I antigen [K06751]
  TGFB3 (102497029): transforming growth factor beta 3 [K13377]
  RAF1 (102497488): Raf-1 proto-oncogene, serine/threonine kinase [K04366; EC 2.7.11.1]
  102497506: MHC class I antigen [K06751]
  TRAF3IP2 (102497868): TRAF3 interacting protein 2 [K21124]
  NFATC3 (102498127): nuclear factor of activated T-cells 3 [K17333]
  SQSTM1 (102498598): sequestosome 1 [K14381]
  102498982: G2/mitotic-specific cyclin-B1 [K05868]
  E2F3 (102499416): E2F transcription factor 3 [K06620]
  MAP2K3 (102499419): mitogen-activated protein kinase kinase 3 [K04432; EC 2.7.12.2]
  RB1 (102499507): RB transcriptional corepressor 1 [K06618]
  SMAD2 (102499541): SMAD family member 2 [K04500]
  CCND3 (102499577): cyclin D3 [K10152]
  CDK2 (102500015): cyclin dependent kinase 2 [K02206; EC 2.7.11.22]
  KRAS (102500069): KRAS proto-oncogene, GTPase [K07827]
  RAD9B (102500283): RAD9 checkpoint clamp component B [K10995]
  CDKN2B (102500294): cyclin dependent kinase inhibitor 2B [K04685]
  TGFB2 (102500482): transforming growth factor beta 2 [K13376]
  PIK3CD (102500530): phosphatidylinositol-4,5-bisphosphate 3-kinase catalytic subunit delta [K00922; EC 2.7.1.153]
  RBBP4 (102500761): RB binding protein 4, chromatin remodeling factor [K10752]
  E2F5 (102500872): E2F transcription factor 5 [K04682]
  CCNB2 (102501319): cyclin B2 [K21770]
  102501374: MHC class I antigen [K06751]
  MAPK12 (102501733): mitogen-activated protein kinase 12 [K04441; EC 2.7.11.24]
  MYC (102501999): v-myc avian myelocytomatosis viral oncogene homolog [K04377]
  ATM (102502093): ATM serine/threonine kinase [K04728; EC 2.7.11.1]
  PIK3CB (102502163): phosphatidylinositol-4,5-bisphosphate 3-kinase catalytic subunit beta [K00922; EC 2.7.1.153]
  RHEB (102502516): Ras homolog enriched in brain [K07208]
  102502643: MHC class I antigen [K06751]
  GADD45A (102502813): growth arrest and DNA damage inducible alpha [K04402]
  RAD1 (102502852): RAD1 checkpoint DNA exonuclease [K02830; EC 3.1.11.2]
  TP53 (102503238): tumor protein p53 [K04451]
  VDAC3 (102503299): voltage dependent anion channel 3 [K15041]
  106733357: interleukin 6 [K05405]
  106733358: interleukin 6 [K05405]
  106733575: interleukin 6 [K05405]
  106733746: interleukin 6 [K05405]
  106733924: transient receptor potential cation channel subfamily M member 7-like [K04982; EC 2.7.11.1]
  106734036: Ras-related protein R-Ras2 [K07830]
  106734037: interleukin 6 [K05405]
  106734038: interleukin 6 [K05405]
  106734039: interleukin 6 [K05405]
  106734889: protein lin-52 [K21775]
  106736453: phosphatidylinositol 4,5-bisphosphate 3-kinase catalytic subunit alpha isoform-like [K00922; EC 2.7.1.153]

## Compounds on the reference map, across all species
Hydrogen peroxide; Calcium cation; Phosphatidylinositol-3,4,5-trisphosphate; Sirolimus; Hydroxyl radical

## Related pathways
  Calcium signaling pathway; FoxO signaling pathway; Cell cycle; p53 signaling pathway; mTOR signaling pathway
